Organism: Acidiplasma aeolicum. Proteins placed by automatic annotation (unreviewed entries).

Sub-pathway: L-lysine from DL-2,6-diaminopimelate
Step 1 of 1: diaminopimelate decarboxylase (EC 4.1.1.20). Genes: AOG54_05285 (A0A0Q1B3F4)
  meso-2,6-diaminopimelate + H(+) = L-lysine + CO2 [RHEA:15101]

Pathway: L-lysine biosynthesis via DAP pathway (amino-acid biosynthesis) in Acidiplasma aeolicum.
